# Inositol phosphate metabolism - Rhodococcus aetherivorans
KEGG pathway rav00562
Organism: Rhodococcus aetherivorans (Prokaryotes > Bacteria > Actinomycetota > Rhodococcus)
The steps and any description are KEGG's general ones. This genome's genes are matched to them by orthology.
Class: Metabolism > Carbohydrate metabolism

[Reactions]
  1D-myo-Inositol 3-phosphate => myo-Inositol. 1D-myo-Inositol 3-phosphate + H2O <=> myo-Inositol + Orthophosphate (R01187, EC 3.1.3.25). Catalysed by myo-inositol-1(or 4)-monophosphatase: AAT18_12205, AAT18_14940.
  Inositol 1-phosphate => myo-Inositol. Inositol 1-phosphate + H2O <=> myo-Inositol + Orthophosphate (R01185, EC 3.1.3.25). Catalysed by myo-inositol-1(or 4)-monophosphatase: AAT18_12205, AAT18_14940.
  myo-Inositol <=> 2,4,6/3,5-Pentahydroxycyclohexanone. myo-Inositol + NAD+ <=> 2,4,6/3,5-Pentahydroxycyclohexanone + NADH + H+ (R01183, EC 1.1.1.18). Catalysed by myo-inositol 2-dehydrogenase / D-chiro-inositol 1-dehydrogenase: AAT18_04360.
  2,4,6/3,5-Pentahydroxycyclohexanone <=> 3D-3,5/4-Trihydroxycyclohexane-1,2-dione. 2,4,6/3,5-Pentahydroxycyclohexanone <=> 3D-3,5/4-Trihydroxycyclohexane-1,2-dione + H2O (R02782, EC 4.2.1.44). Catalysed by inosose dehydratase: AAT18_04365.
  3D-3,5/4-Trihydroxycyclohexane-1,2-dione => 5-Deoxy-D-glucuronate. 3D-3,5/4-Trihydroxycyclohexane-1,2-dione + H2O <=> 5-Deoxy-D-glucuronate (R08603, EC 3.7.1.22). Catalysed by 3D-(3,5/4)-trihydroxycyclohexane-1,2-dione acylhydrolase (decyclizing): AAT18_04370.
  5-Deoxy-D-glucuronate <=> 2-Deoxy-5-keto-D-gluconic acid (R08503, EC 5.3.1.30). Catalysed by 5-deoxy-glucuronate isomerase: AAT18_04375.
  2-Deoxy-5-keto-D-gluconic acid => 2-Deoxy-5-keto-D-gluconic acid 6-phosphate. 2-Deoxy-5-keto-D-gluconic acid + ATP <=> 2-Deoxy-5-keto-D-gluconic acid 6-phosphate + ADP (R05661, EC 2.7.1.92). Catalysed by 5-dehydro-2-deoxygluconokinase: AAT18_04385.
  3-Oxopropanoate => Acetyl-CoA. 3-Oxopropanoate + CoA + NAD+ <=> Acetyl-CoA + CO2 + NADH + H+ (R00705, EC 1.2.1.18, 1.2.1.27). Catalysed by malonate-semialdehyde dehydrogenase (acetylating) / methylmalonate-semialdehyde dehydrogenase: AAT18_10030.
  3-Oxopropanoate => Acetyl-CoA. 3-Oxopropanoate + CoA + NADP+ <=> Acetyl-CoA + CO2 + NADPH + H+ (R00706, EC 1.2.1.18). Catalysed by malonate-semialdehyde dehydrogenase (acetylating) / methylmalonate-semialdehyde dehydrogenase: AAT18_10030.
  Glycerone phosphate => D-Glyceraldehyde 3-phosphate. D-Glyceraldehyde 3-phosphate <=> Glycerone phosphate (R01015, EC 5.3.1.1). Catalysed by triosephosphate isomerase (TIM): AAT18_13200.
  1D-myo-Inositol 3-phosphate => 1-Phosphatidyl-1D-myo-inositol 3-phosphate. 1D-myo-Inositol 3-phosphate + CDP-diacylglycerol <=> 1-Phosphatidyl-1D-myo-inositol 3-phosphate + CMP (R13328, EC 2.7.8.-). Catalysed by phosphatidylinositol phosphate synthase: AAT18_12450.
  myo-Inositol 4-phosphate => myo-Inositol. myo-Inositol 4-phosphate + H2O <=> myo-Inositol + Orthophosphate (R01186, EC 3.1.3.25). Catalysed by myo-inositol-1(or 4)-monophosphatase: AAT18_12205, AAT18_14940.
  1D-chiro-Inositol <=> 1-Keto-D-chiro-inositol. 1D-chiro-Inositol + NAD+ <=> 1-Keto-D-chiro-inositol + NADH + H+ (R09951, EC 1.1.1.369). Catalysed by myo-inositol 2-dehydrogenase / D-chiro-inositol 1-dehydrogenase: AAT18_04360.
